Dioxin degradation in unclassified Erysipelotrichaceae (metagenomic species pangenome msp_0949)
Subsystem of Gut microbiome atlas model msp_0949, a genome-scale metabolic model of unclassified Erysipelotrichaceae (metagenomic species pangenome msp_0949). It holds 4 reactions.
The model file names no subsystems; reactions are grouped by the subsystem or pathway that their identifiers have in BiGG, VMH, KEGG or MetaCyc, so a group may be only a fragment of its pathway.

1. 2,6-Dioxo-6-phenylhexa-3-enoate benzoylhydrolase (rxn01898), EC 3.7.1.8
   H2O + 2,6-Dioxo-6-phenylhexa-3-enoate -> H+ + Benzoate + Oxopent-4-enoate  (cytosol)

2. 2-Hydroxy-6-oxo-6-(4'-chlorophenyl)-hexa-2,4-dienoate (rxn03660), EC 3.7.1.8
   H2O + 2-Hydroxy-6-oxo-6-(4'-chlorophenyl)-hexa-2,4-dienoate -> H+ + Oxopent-4-enoate + 4-Chlorobenzoate  (cytosol)

3. 2-Hydroxy-6-oxo-6-(2-hydroxyphenyl)-hexa-2,4-dienoate (rxn03661), EC 3.7.1.8
   H2O + 2-Hydroxy-6-oxo-6-(2-hydroxyphenyl)-hexa-2,4-dienoate -> H+ + Oxopent-4-enoate + SALC  (cytosol)

4. 2-Hydroxy-6-oxo-6-(2-hydroxyphenoxy)-hexa-2,4-dienoate (rxn03662), EC 3.7.1.8
   H2O + 2-Hydroxy-6-oxo-6-(2-hydroxyphenoxy)-hexa-2,4-dienoate -> H+ + Catechol + 2-Hydroxymuconate  (cytosol)